Glycolate biosynthesis in Grimontia indica

Class: Organic acid metabolism. Proteins placed by automatic annotation (unreviewed entries).

Sub-pathway: glycolate from 2-phosphoglycolate
Step 1 of 1: phosphoglycolate phosphatase (EC 3.1.3.18). Genes: D515_01556 (R1J222)
  2-phosphoglycolate + H2O = glycolate + phosphate [RHEA:14369]
